Heme O biosynthesis in Seonamhaeicola marinus

Class: Porphyrin-containing compound metabolism. Proteins placed by automatic annotation (unreviewed entries).

Sub-pathway: heme O from protoheme
Step 1 of 1: heme o synthase (EC 2.5.1.141). Genes: cyoE (FUA24_14675, A0A5D0HUG7)
  heme b + (2E,6E)-farnesyl diphosphate + H2O = Fe(II)-heme o + diphosphate [RHEA:28070]
